GMP biosynthesis in Glycine soja

Class: Purine metabolism. Proteins placed by automatic annotation (unreviewed entries).

Sub-pathway: GMP from XMP (L-Gln route)
Step 1 of 1: GMP synthase (glutamine-hydrolyzing) (EC 6.3.5.2). Genes: D0Y65_019313 (A0A445J8F3), D0Y65_012911 (A0A445KRF7)
  XMP + L-glutamine + ATP + H2O = GMP + L-glutamate + AMP + diphosphate + 2 H(+) [RHEA:11680]

Not placed at a step:
Other members. Genes: D0Y65_012911 (A0A445KRH2)
